Lipopolysaccharide biosynthesis in Oceanisphaera avium

Class: Bacterial outer membrane biogenesis. Proteins placed by automatic annotation (unreviewed entries).

Member: 3-deoxy-8-phosphooctulonate synthase (EC 2.5.1.55). Genes: kdsA (CBP12_06205, A0A1Y0CY13)
  D-arabinose 5-phosphate + phosphoenolpyruvate + H2O = 3-deoxy-alpha-D-manno-2-octulosonate-8-phosphate + phosphate [RHEA:14053]
Member: Kdo2-lipid IVA acyltransferase (EC 2.3.1.241). Genes: lpxL (CBP12_08295, A0A1Y0CZ45)
  an alpha-Kdo-(2->4)-alpha-Kdo-(2->6)-lipid IVA + a fatty acyl-[ACP] = an alpha-Kdo-(2->4)-alpha-Kdo-(2->6)-(acyl)-lipid IVA + holo-[ACP] [RHEA:69396]
Member: acyl-Kdo2-lipid IVA acyltransferase (EC 2.3.1.243). Genes: lpxM (CBP12_02965, A0A1Y0CVA3)
  an alpha-Kdo-(2->4)-alpha-Kdo-(2->6)-(acyl)-lipid IVA + a fatty acyl-[ACP] = an alpha-Kdo-(2->4)-alpha-Kdo-(2->6)-lipid A + holo-[ACP] [RHEA:69400]
